# Cobalamin transport and metabolism - Microvirga lotononidis
KEGG pathway mld04980
Organism: Microvirga lotononidis (Prokaryotes > Bacteria > Alphaproteobacteria > Microvirga)
Genes are placed on KEGG's reference pathway by orthology. The organism may not use every step.
Class: Organismal Systems > Digestive system

Interactions and regulation (reference wiring, genes placed by orthology):
Key: -> activation, -| inhibition, => induced expression, =| repressed expression, --- binding, -+- dissociation, ..> indirect effect, -/- lost interaction, ... state change.
U0023_05725 [MMAB] -> Cob(II)alamin (binding/association)
Cobamide coenzyme -> scpA/U0023_15790 [MUT]
Cobamide coenzyme --- meaB
meaB --- scpA/U0023_15790 [MUT]

Genes:
U0023_05725: cob(I)yrinic acid a,c-diamide adenosyltransferase [K00798; EC 2.5.1.17]
meaB (U0023_15760): methylmalonyl Co-A mutase-associated GTPase MeaB [K07588; EC 3.6.5.-]
scpA (U0023_15780): methylmalonyl-CoA mutase [K01847; EC 5.4.99.2]
U0023_15790: methylmalonyl-CoA mutase family protein [K01847; EC 5.4.99.2]
metH (U0023_02175): methionine synthase [K00548; EC 2.1.1.13]
